Organism: Bacillus cereus ATCC 14579, genome GCF_000007825.1 (Bacilli); 21 of 21 orthologous groups of one pathway present.

- RpsA, Ribosomal protein S1 (COG0539): BC_RS07430 (WP_000229552.1, 382 aa)
- RpsB, Ribosomal protein S2 (COG0052): BC_RS19070 (WP_000111485.1, 233 aa)
- RpsC, Ribosomal protein S3 (COG0092): BC0137 (WP_000529956.1, 219 aa)
- RpsD, Ribosomal protein S4 or related protein (COG0522): BC_RS23235 (WP_000135317.1, 200 aa)
- RpsE, Ribosomal protein S5 (COG0098): BC0148 (WP_011109776.1, 167 aa)
- RpsF, Ribosomal protein S6 (COG0360): BC_RS27305 (WP_001233778.1, 96 aa)
- RpsG, Ribosomal protein S7 (COG0049): BC_RS00650 (WP_001137491.1, 156 aa)
- RpsH, Ribosomal protein S8 (COG0096): BC0145 (WP_000245511.1, 132 aa)
- RpsI, Ribosomal protein S9 (COG0103): BC_RS00840 (WP_000079986.1, 130 aa)
- RpsJ, Ribosomal protein S10 (COG0051): BC_RS00665 (WP_001040596.1, 102 aa)
- RpsK, Ribosomal protein S11 (COG0100): BC_RS00800 (WP_000101798.1, 129 aa)
- RpsL, Ribosomal protein S12 (COG0048): BC_RS00645 (WP_001142341.1, 140 aa)
- RpsM, Ribosomal protein S13 (COG0099): BC_RS00795 (WP_000090788.1, 121 aa)
- RpsN, Ribosomal protein S14 (COG0199): BC0144 (WP_001085700.1, 61 aa)
- RpsO, Ribosomal protein S15P/S13E (COG0184): BC3806 (WP_001229392.1, 89 aa)
- RpsP, Ribosomal protein S16 (COG0228): BC3842 (WP_000268750.1, 90 aa)
- RpsQ, Ribosomal protein S17 (COG0186): BC_RS00715 (WP_000004105.1, 87 aa)
- RpsR, Ribosomal protein S18 (COG0238): BC_RS27295 (WP_000918873.1, 77 aa)
- RpsS, Ribosomal protein S19 (COG0185): BC_RS00690 (WP_000124454.1, 92 aa)
- RpsT, Ribosomal protein S20 (COG0268): BC4320 (WP_001274011.1, 85 aa)
- RpsU, Ribosomal protein S21 (COG0828): BC4307 (WP_011110383.1, 44 aa)

Pathway or system: Ribosome 30S subunit.
